Organism: Blastocystis hominis. Proteins placed by automatic annotation (unreviewed entries).

Other members. Genes: GSBLH_T00004371001 (D8M9C4)

Pathway: dimethylallyl diphosphate biosynthesis (isoprenoid biosynthesis) in Blastocystis hominis.
